Pathway: Phosphonate and phosphinate metabolism - Burkholderia sp. YI23
KEGG pathway byi00440
Organism: Burkholderia sp. YI23 (Prokaryotes > Bacteria > Betaproteobacteria > Burkholderia)
Derived from the reference map by orthology, which does not show that the pathway is active here.
Class: Metabolism > Metabolism of other amino acids

Natural products containing carbon-phosphorous bonds, so-called C-P compounds, are derivatives of phosphonate and phosphinate with substitution of alkyl group for hydrogen of phosphorus-hydrogen bonds. C-P compounds have been found in many organisms, but only protists and bacteria, mostly Actinobacteria, have biosynthetic capacity. A common reaction in the biosynthetic pathway is C-P bond forming reaction from phosphoenolpyruvate (PEP) to phosphonopyruvate (PnPy) catalyzed by PEP phosphomutase. 2-Aminoethylphosphonate (AEP) is the most abundant C-P compound in the natural world. AEP derivatives include phosphonoprotein, phosphonoglycan, and phosphonolipid. Other known C-P compounds are bioactive substances used in medicine (antibiotics) and agriculture (herbicide) such as fosfomycin, FR-33289, rhizocticin, and bialaphos.

## Reactions
Phosphoenolpyruvate <=> 3-Phosphonopyruvate (R00661, EC 5.4.2.9). Catalysed by phosphoenolpyruvate phosphomutase: BYI23_A006810.
3-Phosphonopyruvate => Phosphonoacetaldehyde. 3-Phosphonopyruvate <=> Phosphonoacetaldehyde + CO2 (R04053, EC 4.1.1.82). Catalysed by phosphonopyruvate decarboxylase: BYI23_A006820.
Phosphonoacetate => Acetate. Phosphonoacetate + H2O <=> Acetate + Orthophosphate (R00318, EC 3.11.1.2). Catalysed by phosphonoacetate hydrolase: BYI23_D005240.
Methylphosphonate => alpha-D-Ribose 1-methylphosphonate 5-triphosphate. ATP + Methylphosphonate <=> alpha-D-Ribose 1-methylphosphonate 5-triphosphate + Adenine (R10185, EC 2.7.8.37). Catalysed by alpha-D-ribose 1-methylphosphonate 5-triphosphate synthase subunit PhnL: phnL (BYI23_B014910); alpha-D-ribose 1-methylphosphonate 5-triphosphate synthase subunit PhnI: BYI23_B014880; alpha-D-ribose 1-methylphosphonate 5-triphosphate synthase subunit PhnH: phnH (BYI23_B014870); alpha-D-ribose 1-methylphosphonate 5-triphosphate synthase subunit PhnG: phnG (BYI23_B014860).
alpha-D-Ribose 1-methylphosphonate 5-triphosphate => alpha-D-Ribose 1-methylphosphonate 5-phosphate. alpha-D-Ribose 1-methylphosphonate 5-triphosphate + H2O <=> alpha-D-Ribose 1-methylphosphonate 5-phosphate + Diphosphate (R10186, EC 3.6.1.63). Catalysed by alpha-D-ribose 1-methylphosphonate 5-triphosphate diphosphatase: phnM (BYI23_B014920).
alpha-D-Ribose 1-methylphosphonate 5-phosphate => Methane + alpha-D-Ribose 1,2-cyclic phosphate 5-phosphate. alpha-D-Ribose 1-methylphosphonate 5-phosphate + S-Adenosyl-L-methionine + Reduced acceptor <=> alpha-D-Ribose 1,2-cyclic phosphate 5-phosphate + Methane + L-Methionine + 5'-Deoxyadenosine + Acceptor (R10204, EC 4.7.1.1). Catalysed by alpha-D-ribose 1-methylphosphonate 5-phosphate C-P lyase: phnJ (BYI23_B014890).
2-Aminoethylphosphonate => Phosphonoacetaldehyde. 2-Aminoethylphosphonate + Pyruvate <=> Phosphonoacetaldehyde + L-Alanine (R04152, EC 2.6.1.37). Catalysed by 2-aminoethylphosphonate-pyruvate transaminase: BYI23_A006830.
